Pyridoxal 5'-phosphate salvage in Ptilonorhynchus violaceus

Class: Cofactor metabolism. Proteins placed by automatic annotation (unreviewed entries).

Sub-pathway: pyridoxal 5'-phosphate from pyridoxal
Step 1 of 1: pyridoxal kinase (EC 2.7.1.35). Genes: Pdxk (PTIVIO_R01130, A0A7K6C6D6)
  pyridoxal + ATP = pyridoxal 5'-phosphate + ADP + H(+) [RHEA:10224]
  pyridoxine + ATP = pyridoxine 5'-phosphate + ADP + H(+) [RHEA:25108]
  pyridoxamine + ATP = pyridoxamine 5'-phosphate + ADP + H(+) [RHEA:25104]

Not placed at a step:
Other members. Genes: Pnpo (PTIVIO_R05754, A0A7K6C8R7)
